EMBL GEMs Rhodospira trueperi ATCC 700224: Purine and Pyrimidine Biosynthesis
Organism: Rhodospira trueperi ATCC 700224
21 reactions and 22 genes.
The model file names no subsystems; reactions are grouped by the subsystem or pathway that their identifiers have in BiGG, VMH, KEGG or MetaCyc, so a group may be only a fragment of its pathway.

1. Adenylosuccinate synthase, EC 6.3.4.4
   L-Aspartate + GTP + IMP => N6-(1,2-Dicarboxyethyl)-AMP + GDP + 2 H+ + Phosphate  (cytosol)
   Genes: WP_092785204.1

2. Adenylsuccinate lyase, EC 4.3.2.2
   N6-(1,2-Dicarboxyethyl)-AMP <=> AMP + Fumarate  (cytosol)
   Genes: WP_092784343.1

3. Adenylosuccinate lyase, EC 4.3.2.2
   (S)-2-[5-Amino-1-(5-phospho-D-ribosyl)imidazole-4-carboxamido]succinate <=> 5-Amino-1-(5-Phospho-D-ribosyl)imidazole-4-carboxamide + Fumarate  (cytosol)
   Genes: WP_092784343.1

4. Phosphoribosylaminoimidazolecarboxamide formyltransferase, EC 2.1.2.3
   10-Formyltetrahydrofolate + 5-Amino-1-(5-Phospho-D-ribosyl)imidazole-4-carboxamide <=> 5-Formamido-1-(5-phospho-D-ribosyl)imidazole-4-carboxamide + 5,6,7,8-Tetrahydrofolate  (cytosol)
   Genes: WP_092786745.1

5. IMP cyclohydrolase, EC 3.5.4.10
   H2O + IMP <=> 5-Formamido-1-(5-phospho-D-ribosyl)imidazole-4-carboxamide  (cytosol)
   Genes: WP_092786745.1

6. Phosphoribosylglycinamide formyltransferase, EC 2.1.2.2
   10-Formyltetrahydrofolate + N1-(5-Phospho-D-ribosyl)glycinamide <=> N2-Formyl-N1-(5-phospho-D-ribosyl)glycinamide + H+ + 5,6,7,8-Tetrahydrofolate  (cytosol)
   Genes: WP_092787260.1 or WP_092788069.1

7. Phosphoribosylformylglycinamidine synthase, EC 6.3.5.3
   ATP + N2-Formyl-N1-(5-phospho-D-ribosyl)glycinamide + L-Glutamine + H2O => ADP + 2-(Formamido)-N1-(5-phospho-D-ribosyl)acetamidine + L-Glutamate + H+ + Phosphate  (cytosol)
   Genes: WP_092787542.1 or WP_092787543.1

8. Phosphoribosylaminoimidazole synthase, EC 6.3.3.1
   ATP + 2-(Formamido)-N1-(5-phospho-D-ribosyl)acetamidine => ADP + 5-amino-1-(5-phospho-D-ribosyl)imidazole + 2 H+ + Phosphate  (cytosol)
   Genes: WP_092787159.1

9. Aspartate carbamoyltransferase, EC 2.1.3.2
   L-Aspartate + Carbamoyl phosphate => N-Carbamoyl-L-aspartate + H+ + Phosphate  (cytosol)
   Genes: WP_092786735.1

10. Dihydroorotase, EC 3.5.2.3
   (S)-Dihydroorotate + H2O <=> N-Carbamoyl-L-aspartate + H+  (cytosol)
   Genes: WP_092785908.1 or WP_092786733.1

11. CTP synthase (glutamine), EC 6.3.4.2
   ATP + L-Glutamine + H2O + UTP => ADP + CTP + L-Glutamate + 2 H+ + Phosphate  (cytosol)
   Genes: WP_092787208.1

12. Dihydoorotic acid dehydrogenase (quinone8)
   (S)-Dihydroorotate + Ubiquinone-8 => Orotate + Ubiquinol-8  (cytosol)
   Genes: WP_092785727.1

13. Orotate phosphoribosyltransferase, EC 2.4.2.10
   Orotidine 5'-phosphate + Diphosphate <=> Orotate + 5-Phospho-alpha-D-ribose 1-diphosphate  (cytosol)
   Genes: WP_092787537.1

14. Glutamine phosphoribosyldiphosphate amidotransferase, EC 2.4.2.14
   L-Glutamine + H2O + 5-Phospho-alpha-D-ribose 1-diphosphate => L-Glutamate + Diphosphate + 5-Phospho-beta-D-ribosylamine  (cytosol)
   Genes: WP_092783149.1

15. Phosphoribosylglycinamide synthase, EC 6.3.4.13
   ATP + Glycine + 5-Phospho-beta-D-ribosylamine <=> ADP + N1-(5-Phospho-D-ribosyl)glycinamide + H+ + Phosphate  (cytosol)
   Genes: WP_092787159.1 or WP_092787632.1

16. Dihydroorotic acid (menaquinone-8)
   (S)-Dihydroorotate + Menaquinone 8 => Menaquinol 8 + Orotate  (cytosol)
   Genes: WP_092785727.1

17. IMP dehydrogenase, EC 1.1.1.205
   H2O + IMP + NAD+ => H+ + NADH + Xanthosine 5'-phosphate  (cytosol)
   Genes: WP_092781997.1 or WP_092787014.1

18. GMP synthase, EC 6.3.5.2
   ATP + Ammonium + Xanthosine 5'-phosphate => AMP + GMP + 2 H+ + Diphosphate  (cytosol)
   Genes: WP_092782189.1 or WP_092787058.1

19. GMP synthase, EC 6.3.5.2
   ATP + L-Glutamine + H2O + Xanthosine 5'-phosphate => AMP + L-Glutamate + GMP + 2 H+ + Diphosphate  (cytosol)
   Genes: WP_092782189.1 or WP_092787058.1

20. Orotidine-5'-phosphate decarboxylase, EC 4.1.1.23
   H+ + Orotidine 5'-phosphate => CO2 + UMP  (cytosol)
   Genes: WP_092787141.1

21. Phosphoribosylaminoimidazolesuccinocarboxamide synthase, EC 6.3.2.6
   5-amino-1-(5-phospho-D-ribosyl)imidazole-4-carboxylate + L-Aspartate + ATP => (S)-2-[5-Amino-1-(5-phospho-D-ribosyl)imidazole-4-carboxamido]succinate + ADP + H+ + Phosphate  (cytosol)
   Genes: WP_092787602.1

Genes: WP_092784343.1, WP_092785204.1, WP_092786745.1, WP_092786735.1, WP_092787208.1, WP_092785727.1, WP_092785908.1, WP_092786733.1, WP_092787260.1, WP_092788069.1, WP_092783149.1, WP_092782189.1, WP_092787058.1, WP_092781997.1, WP_092787014.1, WP_092787141.1, WP_092787537.1, WP_092787159.1, WP_092787632.1, WP_092787602.1, WP_092787542.1, WP_092787543.1